L-leucine biosynthesis in Pseudorhizobium flavum

Class: Amino-acid biosynthesis. Proteins placed by automatic annotation (unreviewed entries).

Sub-pathway: L-leucine from 3-methyl-2-oxobutanoate
Step 1 of 4: 2-isopropylmalate synthase (EC 2.3.3.13). Genes: leuA (HNQ75_000391, A0A7W9YU53)
  3-methyl-2-oxobutanoate + acetyl-CoA + H2O = (2S)-2-isopropylmalate + CoA + H(+) [RHEA:21524]
Step 2 of 4: 3-isopropylmalate dehydratase (EC 4.2.1.33). Genes: leuC (HNQ75_002168, A0A7W9YXI7), leuD (HNQ75_003376, A0A7W9YZT2)
  (2R,3S)-3-isopropylmalate = (2S)-2-isopropylmalate [RHEA:32287]
Step 3 of 4: 3-isopropylmalate dehydrogenase (EC 1.1.1.85). Genes: leuB (HNQ75_003378, A0A7W9Z2D2)
  (2R,3S)-3-isopropylmalate + NAD(+) = 4-methyl-2-oxopentanoate + CO2 + NADH [RHEA:32271]
